Propanoate degradation in Mycetocola lacteus

Class: Organic acid metabolism. Proteins placed by automatic annotation (unreviewed entries).

Member: aconitate hydratase (EC 4.2.1.3). Genes: acnA (D9V34_09845, A0A3L7AR44)
  citrate = D-threo-isocitrate [RHEA:10336]
Member: 3-isopropylmalate dehydratase (EC 4.2.1.33). Genes: leuC (D9V34_12075, A0A3L7APF3)
  (2R,3S)-3-isopropylmalate = (2S)-2-isopropylmalate [RHEA:32287]
